Brassica oleracea var. botrytis (part 5 of 5)

CBMnc+GH10+CBMnc+GH10+CBM22+GH10
  BOLND125_C03P084170.1_BOLND125_V1 (fragment) [CAN6987801.1]